One subsystem of EMBL GEMs Ramlibacter tataouinensis 5 10, a genome-scale metabolic model of Ramlibacter tataouinensis 5 10: 89 reactions and 83 genes.
The model file names no subsystems; reactions are grouped by the subsystem or pathway that their identifiers have in BiGG, VMH, KEGG or MetaCyc, so a group may be only a fragment of its pathway.

- (S)-Propane-1,2-diol [extracellular space] <=> (S)-Propane-1,2-diol [cytosol]. S-Propane-1,2-diol facilitated transport, no gene assigned.
- H+ + L-Lactaldehyde + NADH <=> (S)-Propane-1,2-diol + NAD+ in the cytosol. Lacaldehyde reductase (S-propane-1,2-diol forming) (EC 1.1.1.77), encoded by WP_061501453.1.
- H+ + NADH + 2-Dehydro-D-gluconate => D-Gluconate + NAD+ in the cytosol. 2-dehydro-D-gluconate reductase (NADH), encoded by WP_061502843.1.
- 5-Dehydro-D-gluconate + H+ + NADPH <=> D-Gluconate + NADP+ in the cytosol. 5-dehydro-D-gluconate reductase (EC 1.1.1.69), encoded by WP_061503980.1.
- H+ + NADPH + 2-Dehydro-D-gluconate => D-Gluconate + NADP+ in the cytosol. 2-dehydro-D-gluconate reductase (NADPH) (EC 1.1.1.215), encoded by WP_061502843.1.
- H2O + 2-Hydroxyhepta-2-4-dienedioate => 2,4-Dihydroxyhept-2-enedioate in the cytosol. 2hh24dd hydratase, encoded by WP_061499269.1.
- 2,4-Dihydroxyhept-2-enedioate => Pyruvate + Succinic semialdehyde in the cytosol. 2,4-dihydroxyhept-2-ene-1,7-dioic acid aldolase (EC 4.1.2.52), encoded by WP_061499266.1 or (WP_061497869.1 and WP_061499266.1).
- 2-Dehydro-3-deoxy-D-galactonate 6-phosphate <=> Glyceraldehyde 3-phosphate + Pyruvate in the cytosol. 2-dehydro-3-deoxy-6-phosphogalactonate aldolase (EC 4.1.2.55), encoded by WP_061501925.1.
- Methylisocitrate <=> Pyruvate + Succinate in the cytosol. Methylisocitrate lyase (EC 4.1.3.30), encoded by WP_061495339.1.
- Succinyl-CoA + 3-Methylbutanoic acid <=> Succinate + Isovaleryl-CoA in the cytosol. 3-oxoacid CoA-transferase (Succinyl-CoA: 3-methylbutanoate), no gene assigned.
- 4-Methyl-2-oxopentanoate + CoA + Ferredoxin (oxidized form 4:2) <=> CO2 + H+ + Isovaleryl-CoA + Ferredoxin (reduced form 4:2) in the cytosol. 4-methyl-2-oxopentaoate dehydrogenase (ferredoxin), no gene assigned.
- 3-hydroxycinnamic acid + H+ + NADH + O2 => 2,3-dihydroxicinnamic acid + H2O + NAD+ in the cytosol. 3-hydroxycinnamate hydroxylase (EC 1.14.13.127), encoded by WP_061502792.1.
- 2,3-dihydroxicinnamic acid + O2 => H+ + 2-hydroxy-6-ketononatrienedioate in the cytosol. 2,3-dihydroxycinnamate 1,2-dioxygenase (EC 1.13.11.16), no gene assigned.
- H2O + 2-hydroxy-6-ketononatrienedioate => Fumarate + H+ + 2-Oxopent-4-enoate in the cytosol. 2-hydroxy-6-ketononotrienedioate hydrolase (EC 3.7.1.14), encoded by WP_061501273.1.
- H2O + 2-Oxopent-4-enoate => 4-Hydroxy-2-oxopentanoate in the cytosol. 2-oxopent-4-enoate hydratase (EC 4.2.1.80), encoded by WP_061499269.1.
- D-Ribulose 5-phosphate <=> D-Arabinose 5-phosphate in the cytosol. Arabinose-5-phosphate isomerase (EC 5.3.1.13), encoded by WP_061498965.1.
- N-acetylmuramate 6-phosphate + H2O => N-Acetyl-D-glucosamine 6-phosphate + D-Lactate in the cytosol. N-acetylmuramate 6-phosphate hydrolase (EC 4.2.1.126), no gene assigned.
- Methanol + NAD+ <=> Formaldehyde + H+ + NADH in the cytosol. Alcohol dehydrogenase (methanol) (EC 1.1.1.244), encoded by WP_061498713.1.
- D-Glyceraldehyde + H+ + NADH <=> Glycerol + NAD+ in the cytosol. Alcohol dehydrogenase (glycerol) (EC 1.1.1.72), encoded by WP_061497308.1 or WP_061498713.1.
- ATP + Glycerol => ADP + Glycerol 3-phosphate + H+ in the cytosol. Glycerol kinase (EC 2.7.1.30), encoded by WP_061499758.1.
- Glycerol 3-phosphate + NADP+ <=> Dihydroxyacetone phosphate + H+ + NADPH in the cytosol. Glycerol-3-phosphate dehydrogenase (NADP) (EC 1.1.1.94), encoded by WP_061501695.1.
- NAD+ + Butanol <=> Butanal + H+ + NADH in the cytosol. Alcohol dehydrogenase (butanol) (EC 1.1.1, 1.1.1.-), encoded by WP_061498713.1.
- Butanal + H2O + NAD+ => Butyrate (n-C4:0) + 2 H+ + NADH in the cytosol. Aldehyde dehydrogenase (butanal, NAD), encoded by WP_061495014.1.
- H2O + NAD+ + Phenylacetaldehyde <=> 2 H+ + NADH + Phenylacetic acid in the cytosol. Aldehyde dehydrogenase (phenylacetaldehyde, NAD) (EC 1.2.1.5), encoded by WP_061495014.1 or WP_061498710.1.
- ATP + CoA + Phenylacetic acid => AMP + Phenylacetyl-CoA + Diphosphate in the cytosol. Phenylacetate-CoA ligase (EC 6.2.1.30), encoded by WP_061497120.1 or WP_061503557.1.
- H+ + NADPH + O2 + Phenylacetyl-CoA => H2O + NADP+ + Ring 1,2-epoxyphenylacetyl-CoA in the cytosol. Ring 1,2-phenylacetyl-CoA epoxidase (NADPH), no gene assigned.
- Ring 1,2-epoxyphenylacetyl-CoA <=> 2-oxepin-2(3H)-ylideneacetyl-CoA in the cytosol. Ring 1,2-epoxyphenylacetyl-CoA isomerase (oxepin-CoA forming), encoded by WP_061503558.1.
- 2-oxepin-2(3H)-ylideneacetyl-CoA + 2 H2O + NADP+ => 3-oxo-5,6-dehydrosuberyl-CoA + 2 H+ + NADPH in the cytosol. Oxepin-CoA hydrolase/ 3-oxo-5,6-dehydrosuberyl-CoA semialdehyde dehydrogenase (NADP+), encoded by WP_061498236.1.
- 3-oxo-5,6-dehydrosuberyl-CoA + CoA => 2,3-dehydroadipyl-CoA + Acetyl-CoA in the cytosol. 3-oxo-5,6-dehydrosuberyl-CoA thiolase (EC 2.3.1.223), encoded by WP_061497766.1 and WP_061503558.1.
- 2,3-dehydroadipyl-CoA + H2O <=> (3S)-3-Hydroxyadipyl-CoA in the cytosol. 2,3-dehydroadipyl-CoA hydratase (EC 4.2.1.17), encoded by WP_061494928.1 or WP_061503549.1.
- (3S)-3-Hydroxyadipyl-CoA + NAD+ <=> H+ + NADH + 3-Oxoadipyl-CoA in the cytosol. 3-hydroxyadipyl-CoA dehydrogenase (NAD+) (EC 1.1.1.35), no gene assigned.
- Acetaldehyde + H2O + NAD+ => Acetate + 2 H+ + NADH in the cytosol. Aldehyde dehydrogenase (acetaldehyde, NAD) (EC 1.2.1.5), encoded by WP_061495014.1 or WP_061497857.1 or WP_061498710.1 or WP_061498736.1.
- Allantoate + 2 H+ + 2 H2O => CO2 + 2 Ammonium + (-)-Ureidoglycolate in the cytosol. Allantoate amidohydrolase (EC 3.5.3.9), encoded by WP_061496864.1.
- D-Altronate => 2-Dehydro-3-deoxy-D-gluconate + H2O in the cytosol. Altronate hydrolase (EC 4.2.1.7), encoded by WP_061497276.1.
- D Arabinose <=> D-Ribulose in the cytosol. L-fucose isomerase (EC 5.3.1.3), encoded by WP_082792567.1.
- H2O + Cyclic diguanosine monophosphate => H+ + 5-Phosphoguanylyl(3->5)guanosine in the cytosol. 3,5-cyclic-nucleotide phosphodiesterase, encoded by WP_061496943.1 or WP_061496982.1 or WP_061497805.1 or WP_061497827.1 or WP_061502433.1 or WP_082793339.1.
- H2O + Sucrose 6-phosphate => D-Fructose + D-Glucose 6-phosphate in the cytosol. Beta-fructofuranosidase (EC 3.2.1.26), no gene assigned.
- D-Glucose <=> D-Fructose in the cytosol. Xylose isomerase (EC 5.3.1.5), no gene assigned.
- D-Glucose 1-phosphate <=> D-Glucose 6-phosphate in the cytosol. Phosphoglucomutase (EC 5.4.2.5), encoded by WP_061502225.1 or WP_061503812.1.
- D-Glucose 6-phosphate + UDPglucose => H+ + Alpha,alpha'-Trehalose 6-phosphate + UDP in the cytosol. Alpha,alpha-trehalose-phosphate synthase (UDP-forming) (EC 2.4.1.15), encoded by WP_061498381.1 or WP_061502739.1.
- H2O + Alpha,alpha'-Trehalose 6-phosphate => Phosphate + Trehalose in the cytosol. Trehalose-phosphatase (EC 3.1.3.12), encoded by WP_061498381.1 or WP_061503760.1.
- H2O + Trehalose => 2 D-Glucose in the cytosol. Alpha,alpha-trehalase (EC 3.2.1.28), no gene assigned.
- Glycerol 2-phosphate + H2O => Glycerol + Phosphate in the cytosol. Glycerol-2-phosphate phosphatase (EC 3.1.3.19), encoded by WP_082792565.1.
- D-Galactarate => 5-Dehydro-4-deoxy-D-glucarate + H2O in the cytosol. Galactarate dehydratase (EC 4.2.1.42), encoded by WP_061500898.1 or WP_061502712.1.
- 5-Dehydro-4-deoxy-D-glucarate => 2-Hydroxy-3-oxopropanoate + Pyruvate in the cytosol. 5-dehydro-4-deoxyglucarate aldolase (EC 4.1.2.20), encoded by WP_061502721.1.
- Hydroxypyruvate <=> 2-Hydroxy-3-oxopropanoate in the cytosol. Hydroxypyruvate isomerase (EC 5.3.1.22), encoded by WP_061498905.1.
- 2-Hydroxy-3-oxopropanoate + H+ + NADH <=> (R)-Glycerate + NAD+ in the cytosol. Tartronate semialdehyde reductase (EC 1.1.1.60), encoded by WP_061498902.1 or WP_061500217.1.
- D-Galactonate => 2-Dehydro-3-deoxy-D-galactonate + H2O in the cytosol. Galactonate dehydratase (EC 4.2.1.6), encoded by WP_061500907.1 or WP_061501925.1.
- 2-Dehydro-3-deoxy-D-galactonate + ATP => 2-Dehydro-3-deoxy-D-galactonate 6-phosphate + ADP + H+ in the cytosol. 2-dehydro-3-deoxygalactonokinase (EC 2.7.1.58), encoded by WP_061501927.1.
- D-Glucarate => 5-Dehydro-4-deoxy-D-glucarate + H2O in the cytosol. Glucarate dehydratase (EC 4.2.1.40), encoded by WP_061502723.1.
- D-Galacturonate <=> D-Tagaturonate in the cytosol. Glucuronate isomerase (D-galacturonate) (EC 5.3.1.12), no gene assigned.
- D-Altronate + NAD+ <=> H+ + NADH + D-Tagaturonate in the cytosol. Tagaturonate reductase (EC 1.1.1.58), no gene assigned.
- H+ + Hydroxypyruvate + NADH => (R)-Glycerate + NAD+ in the cytosol. Hydroxypyruvate reductase (NADH) (EC 1.1.1.81), encoded by WP_061494902.1 or WP_061497421.1 or WP_061502741.1 or WP_061502843.1 or WP_061503815.1.
- H+ + Hydroxypyruvate + NADPH => (R)-Glycerate + NADP+ in the cytosol. Hydroxypyruvate reductase (NADPH) (EC 1.1.1.81), encoded by WP_061502843.1 or WP_061503815.1.
- H2O + Lactose => D-Galactose + D-Glucose in the cytosol. B-galactosidase (EC 3.2.1.23), encoded by WP_061497318.1.
- ATP + D-Galactose <=> ADP + Alpha-D-Galactose 1-phosphate + H+ in the cytosol. Galactokinase (EC 2.7.1.6), no gene assigned.
- Alpha-D-Galactose 1-phosphate + UDPglucose <=> D-Glucose 1-phosphate + UDPgalactose in the cytosol. UDPglucose--hexose-1-phosphate uridylyltransferase (EC 2.7.7.12), no gene assigned.
- Maltopentaose + Phosphate <=> D-Glucose 1-phosphate + Maltotetraose in the cytosol. Maltodextrin phosphorylase (maltopentaose) (EC 2.4.1.1), no gene assigned.
- Maltohexaose + Phosphate <=> D-Glucose 1-phosphate + Maltopentaose in the cytosol. Maltodextrin phosphorylase (maltohexaose) (EC 2.4.1.1), no gene assigned.
- Maltoheptaose + Phosphate <=> D-Glucose 1-phosphate + Maltohexaose in the cytosol. Maltodextrin phosphorylase (maltoheptaose) (EC 2.4.1.1), no gene assigned.
- H2O + Maltotetraose => D-Glucose + Maltotriose in the cytosol. Maltodextrin glucosidase (maltotetraose), no gene assigned.
- H2O + Maltotriose => D-Glucose + Maltose in the cytosol. Maltodextrin glucosidase (maltotriose) (EC 3.2.1.20), no gene assigned.
- UDPglucose <=> UDPgalactose in the cytosol. UDPglucose 4-epimerase (EC 5.1.3.2), encoded by WP_061496154.1 or WP_061498852.1 or WP_061500820.1 or WP_061501573.1 or WP_061502092.1.
- H2O + Lactose => D-Galactose + D-Glucose in the periplasm. B-galactosidase (EC 3.2.1.23), encoded by WP_061497318.1.
- H2O + L-Lactaldehyde + NAD+ => 2 H+ + L-Lactate + NADH in the cytosol. Lactaldehyde dehydrogenase (EC 1.2.1.22), encoded by WP_061495014.1 or WP_061497308.1 or WP_061498710.1 or WP_082793153.1.
- D-Malate + NAD+ => CO2 + NADH + Pyruvate in the cytosol. Malate decarboxylating oxidoreductase (decarboxylating) (EC 1.1.1.83), encoded by WP_061502861.1 or WP_061503474.1.
- Succinyl-CoA => (S)-Methylmalonyl-CoA in the cytosol. Methylmalonyl-CoA mutase, encoded by WP_061503152.1.
- H+ + (S)-Methylmalonyl-CoA => CO2 + Propanoyl-CoA in the cytosol. Methylmalonyl-CoA decarboxylase (EC 4.1.1.9), no gene assigned.
- H2O + Oxaloacetate + Propanoyl-CoA => 2-Methylcitrate + CoA + H+ in the cytosol. 2-methylcitrate synthase (EC 2.3.3.5), encoded by WP_061500662.1.
- 2-Methylcitrate => Cis-2-Methylaconitate + H2O in the cytosol. 2-methylcitrate dehydratase (EC 4.2.1.79), no gene assigned.
- Cis-2-Methylaconitate + H2O <=> Methylisocitrate in the cytosol. 2-methylisocitrate dehydratase (EC 4.2.1.99), encoded by WP_061496084.1 or WP_061496100.1.
- Phosphate + Propanoyl-CoA => CoA + Propanoyl phosphate in the cytosol. Phosphate acetyltransferase (EC 2.3.1.8), no gene assigned.
- ADP + Propanoyl phosphate <=> ATP + Propionate (n-C3:0) in the cytosol. Propionate kinase (EC 2.7.2.15), encoded by WP_061500675.1 or WP_061503760.1.
- ATP + CoA + Propionate (n-C3:0) => ADP + Phosphate + Propanoyl-CoA in the cytosol. Acetate-CoA ligase (ADP-forming) (EC 6.2.1.13), encoded by WP_061503235.1.
- (R)-Methylmalonyl-CoA <=> (S)-Methylmalonyl-CoA in the cytosol. Methylmalonyl-CoA epimerase (EC 5.1.99.1), encoded by WP_061503887.1.
- Succinyl-CoA => (R)-Methylmalonyl-CoA in the cytosol. Methylmalonyl-CoA mutase (EC 5.4.99.2), encoded by WP_061503152.1.
- 2-Phosphoglycolate + H2O => Glycolate + Phosphate in the cytosol. Phosphoglycolate phosphatase (EC 3.1.3.18), encoded by WP_061499552.1 or WP_061502375.1 or WP_061503812.1.
- Glycolate + Ubiquinone-8 => Glyoxylate + Ubiquinol-8 in the cytosol. Glycolate oxidase, encoded by WP_061497247.1 or (WP_061498450.1 and WP_061499242.1) or (WP_061498450.1 and WP_061499242.1 and WP_061499244.1).
- Glycolate + Menaquinone 8 => Glyoxylate + Menaquinol 8 in the cytosol. Glycolate oxidase, encoded by WP_061497247.1 or (WP_061498450.1 and WP_061499242.1) or (WP_061498450.1 and WP_061499242.1 and WP_061499244.1).
- 2-Demethylmenaquinone 8 + Glycolate => 2-Demethylmenaquinol 8 + Glyoxylate in the cytosol. Glycolate oxidase, encoded by WP_061497247.1 or (WP_061498450.1 and WP_061499242.1) or (WP_061498450.1 and WP_061499242.1 and WP_061499244.1).
- D-Mannose 1-phosphate <=> D-Mannose 6-phosphate in the cytosol. Phosphomannomutase (EC 5.4.2.8), encoded by WP_061501654.1.
- D-Mannose 6-phosphate <=> D-Fructose 6-phosphate in the cytosol. Mannose-6-phosphate isomerase (EC 5.3.1.8), encoded by WP_061499749.1.
- ATP + D-Ribose => ADP + H+ + Alpha-D-Ribose 5-phosphate in the cytosol. Ribokinase (EC 2.7.1.15), no gene assigned.
- 2-Oxoglutarate + O2 + Taurine => Aminoacetaldehyde + CO2 + H+ + Sulfite + Succinate in the cytosol. Taurine dioxygenase (EC 1.14.11.17), encoded by WP_061500482.1 or WP_061503615.1.
- ATP + L-Xylulose => ADP + H+ + L-Xylulose 5-phosphate in the cytosol. L-xylulokinase (EC 2.7.1.53), no gene assigned.
- L-Xylulose 5-phosphate => L-Ribulose 5-phosphate in the cytosol. L-xylulose 5-phosphate 3-epimerase (EC 5.1.3.22), no gene assigned.
- L-Ribulose 5-phosphate <=> D-Xylulose 5-phosphate in the cytosol. L-ribulose-phosphate 4-epimerase (EC 5.1.3.4), encoded by WP_061495793.1.
- Formyl-CoA + Oxalate <=> Formate + Oxalyl-CoA in the cytosol. Formyl-CoA Transferase (EC 2.8.3.16), encoded by WP_061498938.1.
- H+ + Oxalyl-CoA => CO2 + Formyl-CoA in the cytosol. Oxalyl-CoA decarboxylase (EC 4.1.1.8), encoded by WP_061498921.1.

Genes: WP_061502843.1, WP_061499269.1, WP_061502792.1, WP_061503980.1, WP_061498965.1, WP_061503235.1, WP_061498713.1, WP_061497308.1, WP_061495014.1, WP_061498710.1, WP_061497857.1, WP_061498736.1, WP_061496864.1, WP_061497276.1, WP_082792567.1, WP_061496943.1, WP_061496982.1, WP_061497805.1, WP_061497827.1, WP_061502433.1, WP_082793339.1, WP_061501927.1, WP_061501925.1, WP_061494928.1, WP_061503549.1, WP_061499266.1, WP_061497869.1, WP_061498938.1, WP_082792565.1, WP_061501695.1, WP_061500898.1, WP_061502712.1, WP_061500907.1, WP_061502721.1, WP_061502723.1, WP_061497247.1, WP_061498450.1, WP_061499242.1, WP_061499244.1, WP_061499758.1, WP_061501273.1, WP_061498905.1, WP_061494902.1, WP_061497421.1, WP_061502741.1, WP_061503815.1, WP_061497318.1, WP_082793153.1, WP_061501453.1, WP_061502861.1, WP_061503474.1, WP_061499749.1, WP_061495339.1, WP_061500662.1, WP_061496084.1, WP_061496100.1, WP_061503887.1, WP_061503152.1, WP_061498921.1, WP_061498236.1, WP_061497766.1, WP_061503558.1, WP_061497120.1, WP_061503557.1, WP_061499552.1, WP_061502375.1, WP_061503812.1, WP_061502225.1, WP_061501654.1, WP_061500675.1, WP_061503760.1, WP_061495793.1, WP_061500482.1, WP_061503615.1, WP_061498381.1, WP_061502739.1, WP_061498902.1, WP_061500217.1, WP_061496154.1, WP_061498852.1, WP_061500820.1, WP_061501573.1, WP_061502092.1

Subsystem: Alternate Carbon Metabolism